A KEGG organism pathway
Organism: Vibrio ziniensis (Prokaryotes > Bacteria > other Gammaproteobacteria > Vibrio)
The steps and any description are KEGG's general ones. This genome's genes are matched to them by orthology.
Only part of this genome's gene assignments is listed here.

Genes
  pfkA (G5S32_00915): 6-phosphofructokinase 1 [K00850; EC 2.7.1.11]
  ppk1 (G5S32_03175): polyphosphate kinase [K00937; EC 2.7.4.1]
  pnp (G5S32_02725): polyribonucleotide nucleotidyltransferase [K00962; EC 2.7.7.8]
  pcnB (G5S32_02470): poly(A) polymerase [K00970; EC 2.7.7.19]
  eno (G5S32_02250): phosphopyruvate hydratase [K01689; EC 4.2.1.11]
  rho (G5S32_13680): transcription termination factor Rho [K03628]
  recQ (G5S32_00440): ATP-dependent DNA helicase RecQ [K03654; EC 5.6.2.4]
  hfq (G5S32_13335): host factor-I protein [K03666]
  rhlB (G5S32_13690): ATP-dependent RNA helicase RhlB [K03732; EC 5.6.2.7]
  dnaK (G5S32_03570): molecular chaperone DnaK [K04043]
  groL (G5S32_01030): chaperonin GroEL [K04077; EC 5.6.1.7]
  rne (G5S32_09905): ribonuclease E [K08300; EC 3.1.26.12]
  rppH (G5S32_11590): putative (di)nucleoside polyphosphate hydrolase [K08311; EC 3.6.1.-]
  rnr (G5S32_01335): ribonuclease R [K12573; EC 3.1.13.1]

This pathway is RNA degradation - Vibrio ziniensis.
KEGG pathway vzi03018
Class: Genetic Information Processing > Folding, sorting and degradation
